Organism: Chondrinema litorale WSW3-B12, genome GCF_026250525.1 (Bacteroidota); 13 of 14 orthologous groups of one pathway present.

- GlnS, Glutamyl-tRNA synthetase (COG0008; EC 6.1.1.17): OQ292_RS04530 (WP_284684863.1, 299 aa), OQ292_RS09350 (WP_284685795.1, 511 aa), OQ292_RS17205 (WP_284683379.1, 559 aa)
- HemA, Glutamyl-tRNA reductase (COG0373; EC 1.2.1.70): OQ292_RS10840 (WP_284686001.1, 424 aa), OQ292_RS18945 (WP_284683716.1, 416 aa), OQ292_RS20640 (WP_284686324.1, 411 aa)
- HemL, Glutamate-1-semialdehyde aminotransferase (COG0001; EC 5.4.3.8): OQ292_RS18670 (WP_284683663.1, 431 aa)
- HemB, Delta-aminolevulinic acid dehydratase (porphobilinogen synthase) (COG0113; EC 4.2.1.24): OQ292_RS00045 (WP_284684002.1, 324 aa)
- HemC, Porphobilinogen deaminase (COG0181; EC 2.5.1.61): OQ292_RS12260 (WP_284682420.1, 307 aa)
- HemD, Uroporphyrinogen-III synthase (COG1587; EC 4.2.1.75): OQ292_RS13025 (WP_284682571.1, 263 aa)
- HemE, Uroporphyrinogen-III decarboxylase (COG0407; EC 4.1.1.37): OQ292_RS04420 (WP_284684841.1, 343 aa)
- HemF, Coproporphyrinogen III oxidase, oxygen-dependent (COG0408; EC 1.3.3.3): OQ292_RS18810 (WP_284683689.1, 302 aa)
- HemN, Coproporphyrinogen III oxidase, SAM-dependent (COG0635; EC 1.3.98.3): OQ292_RS07820 (WP_284685498.1, 377 aa), OQ292_RS17555 (WP_284683447.1, 454 aa)
- FldA, Protoporphyrinogen IX dehydrogenase (menaquionone) (COG0716; EC 1.3.5.3): OQ292_RS19885 (WP_284683895.1, 176 aa), OQ292_RS37245 (WP_284689349.1, 736 aa)
- HemY, Protoporphyrinogen IX oxidase (COG1232; EC 1.3.3.4): OQ292_RS14785 (WP_284682914.1, 435 aa), OQ292_RS15205 (WP_284682995.1, 450 aa)
- HemH, Protoheme ferro-lyase (ferrochelatase) (COG0276; EC 4.99.1.1): OQ292_RS18940 (WP_284683715.1, 360 aa)
- CysG2, Siroheme synthase (precorrin-2 oxidase/ferrochelatase domain) (COG1648; EC 1.3.1.76): OQ292_RS36635 (WP_284689241.1, 194 aa)
Not found in this genome: HemJ (COG1981)

Pathway or system: Heme biosynthesis.
